Aminoacyl-tRNA synthetases in Bisgaardia hudsonensis M327992

Genome GCF_013377195.1 (Gammaproteobacteria); 20 of 26 orthologous groups present.

- AlaS, Alanyl-tRNA synthetase (COG0013; EC 6.1.1.7): A6A11_RS09665 (WP_132024545.1, 875 aa)
  tRNA(Ala) + L-alanine + ATP = L-alanyl-tRNA(Ala) + AMP + diphosphate
- AsnS, Aspartyl/asparaginyl-tRNA synthetase (COG0017; EC 6.1.1.22): A6A11_RS05820 (WP_132022701.1, 467 aa)
  tRNA(Asn) + L-asparagine + ATP = L-asparaginyl-tRNA(Asn) + AMP + diphosphate + H(+)
- ArgS, Arginyl-tRNA synthetase (COG0018; EC 6.1.1.19): A6A11_RS06405 (WP_132022406.1, 577 aa)
  tRNA(Arg) + L-arginine + ATP = L-arginyl-tRNA(Arg) + AMP + diphosphate
- AspS, Aspartyl-tRNA synthetase (COG0173; EC 6.1.1.12): A6A11_RS07015 (WP_132023318.1, 590 aa)
  tRNA(Asp) + L-aspartate + ATP = L-aspartyl-tRNA(Asp) + AMP + diphosphate
- CysS, Cysteinyl-tRNA synthetase (COG0215; EC 6.1.1.16): A6A11_RS01970 (WP_132021479.1, 459 aa)
  tRNA(Cys) + L-cysteine + ATP = L-cysteinyl-tRNA(Cys) + AMP + diphosphate
- GlyS, Glycyl-tRNA synthetase beta subunit (COG0751; EC 6.1.1.14): A6A11_RS08380 (WP_132024204.1, 688 aa)
  tRNA(Gly) + glycine + ATP = glycyl-tRNA(Gly) + AMP + diphosphate
- GlyQ, Glycyl-tRNA synthetase alpha subunit (COG0752; EC 6.1.1.14): A6A11_RS08355 (WP_132024194.1, 302 aa)
  tRNA(Gly) + glycine + ATP = glycyl-tRNA(Gly) + AMP + diphosphate
- HisS, Histidyl-tRNA synthetase (COG0124; EC 6.1.1.21): A6A11_RS03050 (WP_132021869.1, 423 aa)
  tRNA(His) + L-histidine + ATP = L-histidyl-tRNA(His) + AMP + diphosphate + H(+)
- IleS, Isoleucyl-tRNA synthetase (COG0060; EC 6.1.1.5): A6A11_RS08560 (WP_132024277.1, 939 aa)
  tRNA(Ile) + L-isoleucine + ATP = L-isoleucyl-tRNA(Ile) + AMP + diphosphate
- LeuS, Leucyl-tRNA synthetase (COG0495; EC 6.1.1.4): A6A11_RS08840 (WP_132024386.1, 860 aa)
  tRNA(Leu) + L-leucine + ATP = L-leucyl-tRNA(Leu) + AMP + diphosphate
- LysU, Lysyl-tRNA synthetase (class II) (COG1190; EC 6.1.1.6): A6A11_RS02530 (WP_132021684.1, 508 aa)
  tRNA(Lys) + L-lysine + ATP = L-lysyl-tRNA(Lys) + AMP + diphosphate
- MetG, Methionyl-tRNA synthetase (COG0143; EC 6.1.1.10): A6A11_RS03520 (WP_132022295.1, 687 aa)
  tRNA(Met) + L-methionine + ATP = L-methionyl-tRNA(Met) + AMP + diphosphate
- PheS, Phenylalanyl-tRNA synthetase alpha subunit (COG0016; EC 6.1.1.20): A6A11_RS05240 (WP_132022915.1, 329 aa)
  tRNA(Phe) + L-phenylalanine + ATP = L-phenylalanyl-tRNA(Phe) + AMP + diphosphate + H(+)
- PheT, Phenylalanyl-tRNA synthetase beta subunit (COG0072; EC 6.1.1.20): A6A11_RS05245 (WP_132022913.1, 795 aa)
  tRNA(Phe) + L-phenylalanine + ATP = L-phenylalanyl-tRNA(Phe) + AMP + diphosphate + H(+)
- ProS, Prolyl-tRNA synthetase (COG0442; EC 6.1.1.15): A6A11_RS09585 (WP_132024577.1, 571 aa)
  tRNA(Pro) + L-proline + ATP = L-prolyl-tRNA(Pro) + AMP + diphosphate
- SerS, Seryl-tRNA synthetase (COG0172; EC 6.1.1.11): A6A11_RS04730 (WP_132023095.1, 429 aa)
  (1) tRNA(Ser) + L-serine + ATP = L-seryl-tRNA(Ser) + AMP + diphosphate + H(+). (2) tRNA(Sec) + L-serine + ATP = L-seryl-tRNA(Sec) + AMP + diphosphate + H(+)
- TrpS, Tryptophanyl-tRNA synthetase (COG0180; EC 6.1.1.2): A6A11_RS01675 (WP_132021354.1, 334 aa)
  tRNA(Trp) + L-tryptophan + ATP = L-tryptophyl-tRNA(Trp) + AMP + diphosphate + H(+)
- TyrS, Tyrosyl-tRNA synthetase (COG0162; EC 6.1.1.1): A6A11_RS02775 (WP_132021772.1, 395 aa)
  tRNA(Tyr) + L-tyrosine + ATP = L-tyrosyl-tRNA(Tyr) + AMP + diphosphate + H(+)
- ThrS, Threonyl-tRNA synthetase (COG0441; EC 6.1.1.3): A6A11_RS05165 (WP_132022943.1, 643 aa)
  tRNA(Thr) + L-threonine + ATP = L-threonyl-tRNA(Thr) + AMP + diphosphate + H(+)
- ValS, Valyl-tRNA synthetase (COG0525; EC 6.1.1.9): A6A11_RS03465 (WP_132022010.1, 936 aa)
  tRNA(Val) + L-valine + ATP = L-valyl-tRNA(Val) + AMP + diphosphate
Not found in this genome: GatA (COG0154), GatB (COG0064), GatC (COG0721), GRS1 (COG0423), LysS (COG1384), SepRS (COG2024)
